EMBL GEMs Desulfamplus magnetovallimortis: Glycine, serine, alanine, and threonine metabolism
Organism: Desulfamplus magnetovallimortis
3 reactions and 3 genes.
The model file names no subsystems; reactions are grouped by the subsystem or pathway that their identifiers have in BiGG, VMH, KEGG or MetaCyc, so a group may be only a fragment of its pathway.

reaction | equation | compartment | EC | gene rule | PMID
Glycine C acetyltransferase  irreversible | L-2-Amino-3-oxobutanoate + CoA → Acetyl-CoA + Glycine | cytosol | 2.3.1.37 | WP_080802020.1 | -
L-allo-Threonine Aldolase | L-Allo-threonine → Acetaldehyde + Glycine | cytosol | 4.1.2.5 | WP_080804604.1 | -
Threonine aldolase | L-Threonine → Acetaldehyde + Glycine | cytosol | 4.1.2.5 | WP_080804604.1 or WP_080806144.1 | -